Pathway: Sphingolipid metabolism - Streptomyces nodosus
KEGG pathway snq00600
Organism: Streptomyces nodosus (Prokaryotes > Bacteria > Actinomycetota > Streptomyces)
The steps and any description are KEGG's general ones. This genome's genes are matched to them by orthology.
Class: Metabolism > Lipid metabolism

[Reactions]
- Digalactosylceramide => Galactosylceramide. Digalactosylceramide + H2O <=> Galactosylceramide + D-Galactose (R04019, EC 3.2.1.22). Catalysed by alpha-galactosidase: CP978_02190, CP978_02210, CP978_29000.
- Glucosylceramide => N-Acylsphingosine. Glucosylceramide + H2O <=> D-Glucose + N-Acylsphingosine (R01498, EC 3.2.1.45). Catalysed by glucosylceramidase: CP978_23790.
- Lactosylceramide => Glucosylceramide. Lactosylceramide + H2O <=> Glucosylceramide + D-Galactose (R03355, EC 3.2.1.23). Catalysed by beta-galactosidase: CP978_26585.
- Gangliotriaosylceramide-II3 sulfate => Lactosylceramide sulfate. Gangliotriaosylceramide-II3 sulfate + H2O <=> Lactosylceramide sulfate + N-Acetyl-D-galactosamine (R12963, EC 3.2.1.52). Catalysed by hexosaminidase: CP978_02255, CP978_12925, CP978_13590, CP978_20795.
- GM4 => Galactosylceramide. Galactosylceramide + N-Acetylneuraminate <=> GM4 + H2O (R04018, EC 3.2.1.18). Catalysed by sialidase-1: CP978_11820.
- Globoside => alpha-D-Galactosyl-(1->4)-beta-D-galactosyl-(1->4)-beta-D-glucosyl-(1<->1)-ceramide. alpha-D-Galactosyl-(1->4)-beta-D-galactosyl-(1->4)-beta-D-glucosyl-(1<->1)-ceramide + N-Acetyl-D-galactosamine <=> Globoside + H2O (R04184, EC 3.2.1.52). Catalysed by hexosaminidase: CP978_02255, CP978_12925, CP978_13590, CP978_20795.
- alpha-D-Galactosyl-(1->4)-beta-D-galactosyl-(1->4)-beta-D-glucosyl-(1<->1)-ceramide => Lactosylceramide. alpha-D-Galactosyl-(1->4)-beta-D-galactosyl-(1->4)-beta-D-glucosyl-(1<->1)-ceramide + H2O <=> D-Galactose + Lactosylceramide (R03618, EC 3.2.1.22). Catalysed by alpha-galactosidase: CP978_02190, CP978_02210, CP978_29000.
- N-Acetyl-D-galactosaminyl-(N-acetylneuraminyl)-D-galactosyl-D-glucosylceramide => GM3. N-Acetyl-D-galactosaminyl-(N-acetylneuraminyl)-D-galactosyl-D-glucosylceramide + H2O <=> GM3 + N-Acetyl-D-galactosamine (R04586, EC 3.2.1.52). Catalysed by hexosaminidase: CP978_02255, CP978_12925, CP978_13590, CP978_20795.
- GM3 => Lactosylceramide. Lactosylceramide + N-Acetylneuraminate <=> GM3 + H2O (R03491, EC 3.2.1.18). Catalysed by sialidase-1: CP978_11820.
- GA2 => Lactosylceramide. GA2 + H2O <=> Lactosylceramide + N-Acetyl-D-galactosamine (R03492, EC 3.2.1.52). Catalysed by hexosaminidase: CP978_02255, CP978_12925, CP978_13590, CP978_20795.
- D-Glucosylsphingosine => Sphingosine. D-Glucosylsphingosine + H2O <=> D-Glucose + Sphingosine (R13178, EC 3.2.1.45). Catalysed by glucosylceramidase: CP978_23790.

[Compounds on the reference map, across all species]
L-Serine; Palmitoyl-CoA; N-Acylsphingosine; Sphingosine; Ethanolamine phosphate; Sphingomyelin; Sphinganine; Sphinganine 1-phosphate; Glucosylceramide; Lactosylceramide; Psychosine; Galactosylceramide; 3-Dehydrosphinganine; Ceramide 1-phosphate; D-Glucosylsphingosine; Globoside; Lactosylceramide sulfate; Sphingosyl-phosphocholine; GM3; alpha-D-Galactosyl-(1->4)-beta-D-galactosyl-(1->4)-beta-D-glucosyl-(1<->1)-ceramide; N-Acetyl-D-galactosaminyl-(N-acetylneuraminyl)-D-galactosyl-D-glucosylceramide; D-Galactosyl-N-acetyl-D-galactosaminyl-(N-acetylneuraminyl)-D-galactosyl-D-glucosylceramide; Ceramide 2-aminoethylphosphonate; Ceramide phosphoethanolamine; Sphingosine 1-phosphate; Sulfatide; Digalactosylceramide; Digalactosylceramide sulfate; GM4; GA2; GA1; Dihydroceramide; Phytosphingosine; Phytoceramide; Gangliotriaosylceramide-II3 sulfate

[Related pathways]
- Glycine, serine and threonine metabolism
